Pathway: beta-Lactam resistance - Alistipes indistinctus
KEGG pathway ait01501
Organism: Alistipes indistinctus (Prokaryotes > Bacteria > Bacteroidota > Alistipes)
Derived from the reference map by orthology, which does not show that the pathway is active here.
Class: Human Diseases > Drug resistance: antimicrobial

## Interactions and regulation (reference wiring, genes placed by orthology)
  beta-Lactam antibiotics inhibits AI2BBH_09160 [mrcA], AI2BBH_16460 [mrdA], AI2BBH_04030 [ftsI] and the complex of AI2BBH_01530 [acrB] + AI2BBH_01540 [acrA]/AI2BBH_05040 [acrA] + AI2BBH_02260 [tolC] group (AI2BBH_02260 [tolC], AI2BBH_17050 [tolC], AI2BBH_19440 [tolC], AI2BBH_01520 [oprM], AI2BBH_05020 [oprM], AI2BBH_20950 [oprM]).
  beta-Lactam antibiotics activates AI2BBH_06530 [blaR1].
  AI2BBH_06530 [blaR1] inhibits AI2BBH_06540 [blaI].

## Genes
  AI2BBH_06530: hypothetical protein [K02172]
  AI2BBH_06540: transcriptional regulator [K02171]
  AI2BBH_01540: acriflavin resistance protein [K03585]
  AI2BBH_05040: hemolysin D [K03585]
  AI2BBH_01530: multidrug efflux RND transporter permease subunit [K18138]
  AI2BBH_01520: membrane protein [K18139]
  AI2BBH_05020: multidrug transporter [K18139]
  AI2BBH_20950: multidrug transporter [K18139]
  AI2BBH_02260: transporter [K12340]
  AI2BBH_17050: transporter [K12340]
  AI2BBH_19440: transporter [K12340]
  AI2BBH_09160: penicillin-binding protein 1A [K05366; EC 2.4.99.28, 3.4.16.4]
  AI2BBH_16460: penicillin-binding protein 2 [K05515; EC 3.4.16.4]
  AI2BBH_04030: penicillin-binding protein [K03587; EC 3.4.16.4]
